Organism: Rattus norvegicus
EC: 1.14.14.1

## Reactions catalysed
Caffeine + NADH + Oxygen => Paraxanthine + NAD + Water + Formaldehyde
Caffeine + NADH + Oxygen => Theobromine + NAD + Water + Formaldehyde
Caffeine + NADH + Oxygen => Theophylline + NAD + Water + Formaldehyde
Paraxanthine + NADH + Oxygen => 7-Methylxanthine + NAD + Water + Formaldehyde
Theophylline + NADH + Oxygen => 1-Methylxanthine + NAD + Water + Formaldehyde
Caffeine + Oxygen + Water => 1,3,7-Trimethyluric acid + Hydrogen peroxide
Paraxanthine + Oxygen + Water => 1,7-Dimethyluric acid + Hydrogen peroxide

## Function
Cytochromes P450 are a group of heme-thiolate monooxygenases. In liver microsomes, this enzyme is involved in an NADPH-dependent electron transport pathway. It oxidizes a variety of structurally unrelated compounds, including steroids, fatty acids, and xenobiotics. Most active in catalyzing 2-hydroxylation.

Enzyme or complex: Cytochrome P450 1A2 (Cyp1a2, UniProt Q64588)